Solute transport > primary active transport > P-type ATPase superfamily > P3 family > P3A-type proton-translocating ATPase (AHA)
Oryza sativa ssp. japonica, MapMan bin assignment (PLAZA 5.0)

Identifier: 24.1.2.3.1
Parent bin: Solute transport > primary active transport > P-type ATPase superfamily > P3 family

Genes assigned to this bin (10):
LOC4331015, LOC4331281, LOC4331853, LOC4333770, LOC4337257, LOC4338405, LOC4340312, LOC4342621, LOC4350530, LOC4352910
